AMP biosynthesis via salvage pathway in Rodentolepis nana

Class: Purine metabolism. Proteins placed by automatic annotation (unreviewed entries).

Sub-pathway: AMP from adenine
Step 1 of 1: adenine phosphoribosyltransferase (EC 2.4.2.7). Genes: HNAJ_LOCUS2902 (A0A3P7V053)
  AMP + diphosphate = 5-phospho-alpha-D-ribose 1-diphosphate + adenine [RHEA:16609]

Sub-pathway: AMP from adenosine
Step 1 of 1: adenosine kinase (EC 2.7.1.20). Genes: HNAJ_LOCUS761 (A0A0R3T1K5)
  adenosine + ATP = AMP + ADP + H(+) [RHEA:20824]
